Fructose and mannose metabolism in Staphylococcus aureus subsp aureus MSHR1132
Subsystem of AGORA2 Staphylococcus aureus subsp aureus MSHR1132, a genome-scale metabolic model of Staphylococcus aureus subsp aureus MSHR1132, version 2.01. It holds 7 reactions and 7 genes.

1. D-Fructose 1-Phosphate D-Glyceraldehyde-3-Phosphate-Lyase, EC 4.1.2.13
   D-Fructose 1-phosphate <-> Dihydroxyacetone phosphate + D-Glyceraldehyde  (cytosol)
   Genes: fdaB [SAMSHR1132_RS10365]
   Rhea 30854; KEGG R02568; MetaNetX MNXR99460

2. Hexokinase (D-Mannose:ATP), EC 2.7.1.1, 2.7.1.7
   ATP + D-Mannose -> ADP + H+ + D-Mannose 6-phosphate  (cytosol)
   Rhea 11031; KEGG R01326; MetaNetX MNXR95795

3. Mannose-6-Phosphate Isomerase, EC 5.3.1.8
   D-Mannose 6-phosphate <-> D-Fructose 6-phosphate  (cytosol)
   Genes: manA [SAMSHR1132_RS13075] or SAMSHR1132_RS10455
   KEGG R01819; MetaNetX MNXR101382

4. mannitol-1-phosphate 5-dehydrogenase, EC 1.1.1.17
   D-Mannitol 1-phosphate + NAD+ <-> D-Fructose 6-phosphate + H+ + NADH  (cytosol)
   Genes: SAMSHR1132_RS10580
   MetaNetX MNXR83262

5. sorbitol-6-phosphate dehydrogenase, EC 1.1.1.140
   NAD+ + D-Sorbitol 6-phosphate <-> D-Fructose 6-phosphate + H+ + NADH  (cytosol)
   Genes: SAMSHR1132_RS12985
   MetaNetX MNXR84172

6. Phosphomannomutase, EC 5.4.2.8
   D-Mannose 1-phosphate <-> D-Mannose 6-phosphate  (cytosol)
   Genes: SAMSHR1132_RS12270
   Rhea 11143; KEGG R01818; MetaNetX MNXR101729

7. Hexokinase (D-Fructose:ATP), EC 2.7.1.1, 2.7.1.4
   ATP + D-Fructose -> ADP + D-Fructose 6-phosphate + H+  (cytosol)
   Genes: SAMSHR1132_RS09895
   KEGG R00867; MetaNetX MNXR100614